Selenocysteinyl-tRNA(Sec) biosynthesis in Phycicoccus elongatus Lp2

Class: Aminoacyl-tRNA biosynthesis. Proteins placed by automatic annotation (unreviewed entries).

Sub-pathway: L-seryl-tRNA(Sec) from L-serine and tRNA(Sec)
Step 1 of 1: serine--tRNA ligase (EC 6.1.1.11). Genes: serS (BN10_850004, N0E5C6)
  tRNA(Ser) + L-serine + ATP = L-seryl-tRNA(Ser) + AMP + diphosphate + H(+) [RHEA:12292]
  tRNA(Sec) + L-serine + ATP = L-seryl-tRNA(Sec) + AMP + diphosphate + H(+) [RHEA:42580]
